# Chlorocyclohexane and chlorobenzene degradation - Nocardioides coralli
KEGG pathway ncq00361
Organism: Nocardioides coralli (Prokaryotes > Bacteria > Actinomycetota > Nocardioides)
Derived from the reference map by orthology, which does not show that the pathway is active here.
Class: Metabolism > Xenobiotics biodegradation and metabolism

Reactions
  1,3,4,6-Tetrachloro-1,4-cyclohexadiene => 2,4,5-Trichloro-2,5-cyclohexadiene-1-ol. 1,3,4,6-Tetrachloro-1,4-cyclohexadiene + H2O <=> 2,4,5-Trichloro-2,5-cyclohexadiene-1-ol + Hydrochloric acid (R05369, EC 3.8.1.5). Catalysed by haloalkane dehalogenase: K6T13_03275.
  2,4,5-Trichloro-2,5-cyclohexadiene-1-ol => 2,5-Dichloro-2,5-cyclohexadiene-1,4-diol. 2,4,5-Trichloro-2,5-cyclohexadiene-1-ol + H2O <=> 2,5-Dichloro-2,5-cyclohexadiene-1,4-diol + Hydrochloric acid (R05370, EC 3.8.1.5). Catalysed by haloalkane dehalogenase: K6T13_03275.
  Chloroacetic acid => Glycolate. Chloroacetic acid + H2O <=> Glycolate + Hydrochloric acid (R05287, EC 3.8.1.2). Catalysed by 2-haloacid dehalogenase: K6T13_00475, K6T13_16805.
  beta-1,2,3,4,5,6-Hexachlorocyclohexane => beta-2,3,4,5,6-Pentachlorocyclohexanol. beta-1,2,3,4,5,6-Hexachlorocyclohexane + H2O <=> beta-2,3,4,5,6-Pentachlorocyclohexanol + Hydrochloric acid (R07669, EC 3.8.1.5). Catalysed by haloalkane dehalogenase: K6T13_03275.
  beta-2,3,4,5,6-Pentachlorocyclohexanol => beta-2,3,5,6-Tetrachloro-1,4-cyclohexanediol. beta-2,3,4,5,6-Pentachlorocyclohexanol + H2O <=> beta-2,3,5,6-Tetrachloro-1,4-cyclohexanediol + Hydrochloric acid (R07670, EC 3.8.1.5). Catalysed by haloalkane dehalogenase: K6T13_03275.
